Glycolysis in Clostridium pasteurianum DSM 525 = ATCC 6013

Class: Carbohydrate degradation. Proteins placed by automatic annotation (unreviewed entries).

Sub-pathway: D-glyceraldehyde 3-phosphate and glycerone phosphate from D-glucose
Step 2 of 4: glucose-6-phosphate isomerase (EC 5.3.1.9). Genes: pgi1 (CLPA_c28800, A0A0H3J4V6), pgi2 (CLPA_c36040, A0A0H3JBF9)
  alpha-D-glucose 6-phosphate = beta-D-fructose 6-phosphate [RHEA:11816]
Step 3 of 4: 6-phosphofructokinase (EC 2.7.1.11). Genes: pfkA1 (CLPA_c27660, A0A0H3J9M2)
  beta-D-fructose 6-phosphate + ATP = beta-D-fructose 1,6-bisphosphate + ADP + H(+) [RHEA:16109]

Sub-pathway: D-glyceraldehyde 3-phosphate from glycerone phosphate
Step 1 of 1: triose-phosphate isomerase (EC 5.3.1.1). Genes: tpiA (CLPA_c28180, A0A0H3JAV9)
  D-glyceraldehyde 3-phosphate = dihydroxyacetone phosphate [RHEA:18585]

Sub-pathway: pyruvate from D-glyceraldehyde 3-phosphate
Step 2 of 5: phosphoglycerate kinase (EC 2.7.2.3). Genes: pgk (CLPA_c28190, A0A0H3J4Q1)
  (2R)-3-phosphoglycerate + ATP = (2R)-3-phospho-glyceroyl phosphate + ADP [RHEA:14801]
Step 3 of 5: phosphoglycerate mutase (2,3-diphosphoglycerate-dependent) (EC 5.4.2.11); phosphoglycerate mutase (2,3-diphosphoglycerate-independent) (EC 5.4.2.12). Genes: gpmA (CLPA_c29200, A0A0H3J4Y7), gpmI (CLPA_c28170, A0A0H3J5Z8)
  (2R)-2-phosphoglycerate = (2R)-3-phosphoglycerate [RHEA:15901]
Step 4 of 5: phosphopyruvate hydratase (EC 4.2.1.11). Genes: eno (CLPA_c28160, A0A0H3J9Q0)
  (2R)-2-phosphoglycerate = phosphoenolpyruvate + H2O [RHEA:10164]
Step 5 of 5: pyruvate kinase (EC 2.7.1.40). Genes: pyk (CLPA_c27650, A0A0H3J6L1)
  pyruvate + ATP = phosphoenolpyruvate + ADP + H(+) [RHEA:18157]

Not placed at a step:
Other members. Genes: pfkA2 (CLPA_c31830, A0A0H3J701)
